thiamine salvage III

Organism: Aquilegia coerulea
Source: AcoeruleaCyc enzyme list, placed on PMN pathways by enzyme name (computationally predicted pathway/genome database)

Identifier: PWY-6898
Synonyms: thiamin salvage III
Pathway class: Thiamine Diphosphate Salvage
Evidence in the reference record: computational

Steps:
1. thiamine + ATP => H+ + thiamine diphosphate + AMP (EC 2.7.6.2; THIAMIN-PYROPHOSPHOKINASE-RXN)
   enzyme: thiamine pyrophosphokinase, encoded by Aqcoe5G403400, Aqcoe5G403300, Aqcoe5G085600

Genes (3): Aqcoe5G403400, Aqcoe5G403300, Aqcoe5G085600
